Organism: Fastidiosipila sanguinis. Proteins placed by automatic annotation (unreviewed entries).

Member: aldose 1-epimerase (EC 5.1.3.3). Genes: C5Q98_05145 (A0A2S0KNQ1)
  alpha-D-glucose = beta-D-glucose [RHEA:10264]

Pathway: hexose metabolism (carbohydrate metabolism) in Fastidiosipila sanguinis.
